Organism: Tripterygium wilfordii
Source: MapMan bin assignment (PLAZA 5.0)

Genes assigned to this bin (1):
- TWI32G0511

MapMan bin: Protein modification > lipidation > glycophosphatidylinositol (GPI) anchor addition > GPI pre-assembly > mannosyltransferase-II (PIG-V)
Identifier: 18.3.4.1.4
Parent bin: Protein modification > lipidation > glycophosphatidylinositol (GPI) anchor addition > GPI pre-assembly
